A KEGG organism pathway
Organism: Lentzea sp. JNUCC 0626 (Prokaryotes > Bacteria > Actinomycetota > Lentzea)
The steps and any description are KEGG's general ones. This genome's genes are matched to them by orthology.
Only part of this genome's gene assignments is listed here.

Reactions:
- L-Histidinol => L-Histidinal. L-Histidinol + NAD+ <=> L-Histidinal + NADH + H+ (R03012, EC 1.1.1.23). Catalysed by histidinol dehydrogenase: hisD (JNUCC0626_43390).
- L-Histidinal => L-Histidine. L-Histidinal + H2O + NAD+ <=> L-Histidine + NADH + H+ (R01163, EC 1.1.1.23). Catalysed by histidinol dehydrogenase: hisD.
- Urocanate => 4-Imidazolone-5-propanoate. 4-Imidazolone-5-propanoate <=> Urocanate + H2O (R02914, EC 4.2.1.49). Catalysed by urocanate hydratase: hutU (JNUCC0626_39015).
- 4-Imidazolone-5-propanoate => N-Formimino-L-glutamate. 4-Imidazolone-5-propanoate + H2O <=> N-Formimino-L-glutamate (R02288, EC 3.5.2.7). Catalysed by imidazolonepropionase: hutI (JNUCC0626_39030).

The pathway described above: Histidine metabolism - Lentzea sp. JNUCC 0626
KEGG pathway lent00340
Class: Metabolism > Amino acid metabolism
